One subsystem of Gut microbiome atlas model msp_0778, a genome-scale metabolic model of unclassified Faecalibacterium (metagenomic species pangenome msp_0778): 4 reactions.
The model file names no subsystems; reactions are grouped by the subsystem or pathway that their identifiers have in BiGG, VMH, KEGG or MetaCyc, so a group may be only a fragment of its pathway.

1. Selenomethionine methanethiol-lyase (deaminating), EC 4.4.1.11
   H2O + Selenomethionine ⇌ NH3 + 2-Oxobutyrate + Methaneselenol  (cytosol)

2. Selenocystathionine L-homocysteine-lyase (deaminating), EC 4.4.1.8
   H2O + Selenocystathionine → NH3 + Pyruvate + Selenohomocysteine  (cytosol)

3. Hydrogen selenide:NADP+ oxidoreductase, EC 1.8.1.-
   3 NADPH + 3 H+ + Selenite → 3 H2O + 3 NADP + Selenide  (cytosol)

4. ATP:selenide, water phosphotransferase, EC 2.7.9.3
   H2O + ATP + Selenide ⇌ Phosphate + AMP + 2 H+ + Selenophosphate  (cytosol)

Subsystem: Selenocompound metabolism